ATP biosynthesis

Organism: Panicum virgatum
Source: SwitchgrassCyc enzyme list, placed on PMN pathways by enzyme name (computationally predicted pathway/genome database)

Identifier: PWY-7980
Pathway class: Generation of Precursor Metabolites and Energy
Linked pathways: ATP -> adenosine deoxyribonucleotides de novo biosynthesis II; ADP -> adenosine ribonucleotides de novo biosynthesis
Evidence in the reference record: experimental

Reactions in order:
1. ADP [in] + phosphate [in] + 4 H+ [out] <=> ATP [in] + H2O [in] + 3 H+ [in] (EC 7.1.2.2; ATPSYN-RXN; location: inner membrane (sensu Gram-negative Bacteria))
   enzyme: ATP synthase, encoded by Pavir.9NG204438, Pavir.2NG500000, Pavir.J685612, Pavir.7KG182509, Pavir.7KG182518, Pavir.4KG364501, Pavir.7KG412500, Pavir.4KG354800, Pavir.4KG086360, Pavir.7KG328400, Pavir.J593952, Pavir.2KG298130, Pavir.2KG300002, Pavir.2KG414200, Pavir.2KG121000, Pavir.6NG239800, Pavir.6NG180003, Pavir.6NG076600, Pavir.J009834, Pavir.J219501, Pavir.2KG477905, Pavir.1NG537800, Pavir.2KG562600, Pavir.1NG550200, Pavir.1NG069800, Pavir.1NG453800, Pavir.5NG315500, Pavir.3NG284625, Pavir.5NG460000, Pavir.5NG020600, Pavir.3NG182905, Pavir.5NG411300, Pavir.9KG623700, Pavir.3NG079651, Pavir.6KG093424, Pavir.6KG071600, Pavir.J683728, Pavir.3KG289600, Pavir.3KG377434, Pavir.1KG208521, Pavir.1KG471800, Pavir.1KG550400, Pavir.1KG078608, Pavir.J683649, Pavir.5KG425700, Pavir.7NG321700, Pavir.5KG021500, Pavir.5KG126387, Pavir.5KG501800, Pavir.5KG002566, Pavir.7NG375921, Pavir.9NG204365, Pavir.9NG418000, Pavir.5KG412500, Pavir.2NG093146, Pavir.J683338, Pavir.2NG328300, Pavir.4NG271200, Pavir.4NG345000, Pavir.9NG643600, Pavir.2NG510900, Pavir.9NG152619, Pavir.4NG019700, Pavir.2NG539000, Pavir.4NG271100

Genes (65): Pavir.9NG204438, Pavir.2NG500000, Pavir.J685612, Pavir.7KG182509, Pavir.7KG182518, Pavir.4KG364501, Pavir.7KG412500, Pavir.4KG354800, Pavir.4KG086360, Pavir.7KG328400, Pavir.J593952, Pavir.2KG298130, Pavir.2KG300002, Pavir.2KG414200, Pavir.2KG121000, Pavir.6NG239800, Pavir.6NG180003, Pavir.6NG076600, Pavir.J009834, Pavir.J219501, Pavir.2KG477905, Pavir.1NG537800, Pavir.2KG562600, Pavir.1NG550200, Pavir.1NG069800, Pavir.1NG453800, Pavir.5NG315500, Pavir.3NG284625, Pavir.5NG460000, Pavir.5NG020600, Pavir.3NG182905, Pavir.5NG411300, Pavir.9KG623700, Pavir.3NG079651, Pavir.6KG093424, Pavir.6KG071600, Pavir.J683728, Pavir.3KG289600, Pavir.3KG377434, Pavir.1KG208521, Pavir.1KG471800, Pavir.1KG550400, Pavir.1KG078608, Pavir.J683649, Pavir.5KG425700, Pavir.7NG321700, Pavir.5KG021500, Pavir.5KG126387, Pavir.5KG501800, Pavir.5KG002566, Pavir.7NG375921, Pavir.9NG204365, Pavir.9NG418000, Pavir.5KG412500, Pavir.2NG093146, Pavir.J683338, Pavir.2NG328300, Pavir.4NG271200, Pavir.4NG345000, Pavir.9NG643600, Pavir.2NG510900, Pavir.9NG152619, Pavir.4NG019700, Pavir.2NG539000, Pavir.4NG271100
